Organism: Sulfuriferula multivorans. Proteins placed by automatic annotation (unreviewed entries).

Member. Genes: SFMTTN_2887 (A0A401JZB1)
  C-terminal L-cysteinyl-[HypE protein] + carbamoyl phosphate + ATP + H2O = C-terminal S-carboxamide-L-cysteinyl-[HypE protein] + AMP + phosphate + diphosphate + H(+) [RHEA:55636]

Pathway: [NiFe] hydrogenase maturation (protein modification) in Sulfuriferula multivorans.
